G alpha (z) signalling events

Organism: Drosophila melanogaster
Source: Reactome R-DME-418597

Inferred computationally, by protein orthology, from the curated human pathway; names of forms and residue numbers follow that pathway's proteins.

References, PMID: 2491850, 1347957, 18434541, 10954748, 1908722, 9032437, 11313909

Parent pathway: GPCR downstream signalling

Steps, following the curated links (steps without a link are placed after those that make their inputs):

1. Active G alpha (z) binds RGS proteins
Equation: G-protein alpha (z):GTP + Dhit(1-210) -> G alpha (z):GTP:RGS16,17,20
Compartment: plasma membrane
Where:
  G-protein alpha (z):GTP = complex of GTP, GNAZ (Galphai)
  G alpha (z):GTP:RGS16,17,20 = complex of G-protein alpha (z):GTP, Dhit(1-210)
References, PMID: 12120503, 28502923, 18434541
Next: step 2

2. G alpha (z) in G alpha (z):RGS complex is inactivated
Equation: G alpha (z):GTP:RGS16,17,20 [plasma membrane] -> G alpha (z):GDP:RGS16,17,20 [plasma membrane] + Pi [cytosol]
Enzyme or catalyst: G alpha (z):GTP:RGS16,17,20 [plasma membrane], GTPase activity (active unit: Dhit(1-210)) (EC 3.6.5.-)
Where:
  G alpha (z):GDP:RGS16,17,20 = complex of Dhit(1-210), GNAZ (Galphai), 2 GDP
References, PMID: 12120503, 28502923, 18434541
Next: step 3

3. G alpha (z):RGS complex dissociates to give inactive G alpha (z)
Equation: G alpha (z):GDP:RGS16,17,20 -> G-protein alpha (z):GDP + Dhit(1-210)
Compartment: plasma membrane
Where:
  G-protein alpha (z):GDP = complex of GDP, GNAZ (Galphai)
References, PMID: 12120503, 28502923, 18434541

4. Liganded Gz-activating GPCR acts as a GEF for Gz
Equation: Ligand:GPCR complexes that activate Gz:Heterotrimeric G-protein Gz (inactive) [plasma membrane] + GTP [cytosol] -> ADRA2A-C:Catecholamine:Heterotrimeric G-protein Gz (active) [plasma membrane] + GDP [cytosol]
Enzyme or catalyst: Ligand:GPCR complexes that activate Gz:Heterotrimeric G-protein Gz (inactive) [plasma membrane], guanyl-nucleotide exchange factor activity
Where:
  Ligand:GPCR complexes that activate Gz:Heterotrimeric G-protein Gz (inactive) = complex of ADRA2A,B,C:ADR,NAd, Heterotrimeric G-protein Gz (inactive)
  ADRA2A,B,C:ADR,NAd = complex of ADR, NAd, ADRA2A,B,C
  ADR, NAd = any of ADR, NAd
  ADR = (R)-adrenaline(1+)
  NAd = (R)-noradrenaline(1+)
  ADRA2A,B,C = any of Homologues of ADRA2A, Homologues of ADRA2B, Oct-TyrR(1-462)
  Homologues of ADRA2A = any of Octalpha2R(1-465), Oct-TyrR(1-465)
  Homologues of ADRA2B = any of Octalpha2R(1-450), Oct-TyrR(1-450)
  Heterotrimeric G-protein Gz (inactive) = complex of G-protein alpha (z):GDP, G-protein beta-gamma complex
  G-protein beta-gamma complex = complex of G-protein gamma subunit, GNB
  G-protein gamma subunit = any of Ggamma30A
  GNB = any of Homologues of GNB1, Gbeta13F(2-340), Homologues of GNB3, Gbeta5
  Homologues of GNB1 = any of Gbeta13F(2-340), Gbeta76C(2-340)
  Homologues of GNB3 = any of Gbeta13F(1-340), Gbeta76C(1-340)
  ADRA2A-C:Catecholamine:Heterotrimeric G-protein Gz (active) = complex of ADRA2A,B,C:ADR,NAd, Heterotrimeric G-protein Gz (active)
  Heterotrimeric G-protein Gz (active) = complex of G-protein alpha (z):GTP, G-protein beta-gamma complex
References, PMID: 11024022, 12860983, 18434541, 15096500, 24302560, 9032437, 8973305, 10471929, 3086311, 10559191, 11313909, 3113327, 10969064

5. G alpha (z) inhibits adenylate cyclase
Equation: G-protein alpha (z):GTP + Adenylate cyclase (Mg2+ cofactor) -> G-protein alpha (z):GTP:Adenylate cyclase
Compartment: plasma membrane
Where:
  Adenylate cyclase (Mg2+ cofactor) = complex of Adenylate cyclase, 2 Mg2+
  Adenylate cyclase = any of ADCY2 (Ac76E), ADCY3 (Ac3), ADCY4 (Ac76E), Homologues of ADCY6, ADCY7 (Ac76E), Ac13E, ADCY1 (rut), ADCY5 (CG43373), ADCY8 (Ac78C)
  Homologues of ADCY6 = any of ADCY6 (CG43373), ADCY6 (CG32305), ADCY6 (ACXE), ACXA, ACXB, ACXC, ADCY6 (CG32301), ACXD
  G-protein alpha (z):GTP:Adenylate cyclase = complex of G-protein alpha (z):GTP, Adenylate cyclase (Mg2+ cofactor)
References, PMID: 1347957, 7595566, 8327893
Follows, from another pathway: Liganded Gi-activating GPCR acts as a GEF for Gi (in G alpha (i) signalling events)

Members (21): ACXA, ACXB, ACXC, ACXD, ACXE, Ac13E, Ac3, Ac76E, Ac78C, CG32301, CG32305, CG43373, Dhit, Galphai, Gbeta13F, Gbeta5, Gbeta76C, Ggamma30A, Oct-TyrR, Octalpha2R, rut